Dimethylallyl diphosphate biosynthesis in Natrinema longum

Class: Isoprenoid biosynthesis. Proteins placed by automatic annotation (unreviewed entries).

Other members. Genes: J0X27_06610 (A0A8A2UD31)
